One subsystem of EMBL GEMs Saccharospirillum impatiens DSM 12546, a genome-scale metabolic model of Saccharospirillum impatiens DSM 12546: 7 reactions and 8 genes.
The model file names no subsystems; reactions are grouped by the subsystem or pathway that their identifiers have in BiGG, VMH, KEGG or MetaCyc, so a group may be only a fragment of its pathway.

1. Isocitrate lyase, EC 4.1.3.1
   Isocitrate -> Glyoxylate + Succinate  (cytosol)
   Genes: WP_028670426.1

2. Malate synthase, EC 2.3.3.9
   Acetyl-CoA + Glyoxylate + H2O -> CoA + H+ + L-Malate  (cytosol)
   Genes: WP_028670424.1

3. Malic enzyme (NAD), EC 1.1.1.39
   L-Malate + NAD+ -> CO2 + NADH + Pyruvate  (cytosol)
   Genes: WP_028670436.1 or WP_028671160.1

4. Inorganic diphosphatase, EC 3.6.1.1
   H2O + Diphosphate -> H+ + 2 Phosphate  (cytosol)
   Genes: WP_028669470.1 or WP_028670217.1

5. Inorganic triphosphatase, EC 3.6.1.25
   H2O + Inorganic triphosphate -> H+ + Phosphate + Diphosphate  (cytosol)
   Genes: WP_028670217.1

6. Phosphoenolpyruvate carboxylase, EC 4.1.1.31
   CO2 + H2O + Phosphoenolpyruvate -> H+ + Oxaloacetate + Phosphate  (cytosol)
   Genes: WP_028672664.1

7. Phosphoenolpyruvate carboxykinase, EC 4.1.1.49
   ATP + Oxaloacetate -> ADP + CO2 + Phosphoenolpyruvate  (cytosol)
   Genes: WP_028671131.1

Subsystem: Anaplerotic Reactions